AGORA2 Subdoligranulum sp 4 3 54A2FAA: Starch and sucrose metabolism
Organism: Subdoligranulum sp 4 3 54A2FAA
18 reactions and 14 genes.

1. 1,4-beta-D-Glucan glucohydrolase, EC 3.2.1.21
   cellobiose + Water => 2 D-glucose  (cytosol)
   Genes: HMPREF1032_RS15815 or HMPREF1032_RS12850 or HMPREF1032_RS11440 or HMPREF1032_RS20540 or HMPREF1032_RS04750
   MetaNetX MNXR6106

2. beta-glucosidase (methyl-alpha-D-glucoside), EC 3.2.1.21
   Water + alpha-Methyl-D-glucoside <=> D-glucose + methanol  (cytosol)
   Genes: HMPREF1032_RS20540 or HMPREF1032_RS04750 or HMPREF1032_RS11440 or HMPREF1032_RS15815 or HMPREF1032_RS12850
   MetaNetX MNXR94312

3. beta-glucosidase, EC 3.2.1.21
   Water + beta-Methylglucoside <=> D-glucose + methanol  (cytosol)
   Genes: HMPREF1032_RS04750 or HMPREF1032_RS20540 or HMPREF1032_RS11440 or HMPREF1032_RS15815 or HMPREF1032_RS12850
   MetaNetX MNXR94313

4. Maltodextrin glucosidase (dextrin), EC 3.2.1.20
   Dextrin + 5 Water => 6 D-glucose  (cytosol)
   Genes: HMPREF1032_RS13785
   MetaNetX MNXR94314

5. glycogen synthase (ADPGlc), EC 2.4.1.21
   ADP alpha-D-glucoside(2-) => ADP + Glycogen + proton  (cytosol)
   Genes: HMPREF1032_RS15720
   MetaNetX MNXR80378

6. glycogen phosphorylase
   Glycogen + hydrogenphosphate => D-Glucose 1-phosphate  (cytosol)
   Genes: HMPREF1032_RS01195 or HMPREF1032_RS16240
   MetaNetX MNXR93939

7. Glucose-1-phosphate cytidylyltransferase (EC 2.7.7.33)
   CTP + D-Glucose 1-phosphate + proton <=> CDPglucose + Diphosphate  (cytosol)
   Genes: HMPREF1032_RS17245
   MetaNetX MNXR71287

8. Isomaltose 6-alpha-D-glucanohydrolase, EC 3.2.1.10
   Water + Isomaltose, Brachiose => 2 D-glucose  (cytosol)
   Genes: HMPREF1032_RS13785
   MetaNetX MNXR93734

9. Amylomaltase (maltotriose), EC 2.4.1.25
   Maltose + maltotriose => D-glucose + Maltotetraose  (cytosol)
   Genes: HMPREF1032_RS07820 or HMPREF1032_RS00900
   MetaNetX MNXR94163

10. Amylomaltase (maltotetraose), EC 2.4.1.25
   Maltose + Maltotetraose => D-glucose + maltopentaose  (cytosol)
   Genes: HMPREF1032_RS07820 or HMPREF1032_RS00900
   MetaNetX MNXR94164

11. Amylomaltase (maltopentaose), EC 2.4.1.25
   Maltose + maltopentaose => D-glucose + Maltohexaose  (cytosol)
   Genes: HMPREF1032_RS00900 or HMPREF1032_RS07820
   MetaNetX MNXR94165

12. Amylomaltase (maltohexaose), EC 2.4.1.25
   Maltose + Maltohexaose => D-glucose + maltoheptaose  (cytosol)
   Genes: HMPREF1032_RS07820 or HMPREF1032_RS00900
   MetaNetX MNXR94166

13. Maltodextrin glucosidase (maltoheptaose), EC 3.2.1.1
   Water + maltoheptaose => D-glucose + Maltohexaose  (cytosol)
   Genes: HMPREF1032_RS13785
   MetaNetX MNXR94230

14. Maltodextrin glucosidase (maltohexaose), EC 3.2.1.1
   Water + Maltohexaose => D-glucose + maltopentaose  (cytosol)
   Genes: HMPREF1032_RS13785
   MetaNetX MNXR94229

15. Maltodextrin glucosidase (maltopentaose), EC 3.2.1.1
   Water + maltopentaose => D-glucose + Maltotetraose  (cytosol)
   Genes: HMPREF1032_RS13785
   MetaNetX MNXR93798

16. Maltodextrin glucosidase (maltotetraose), EC 3.2.1.1
   Water + Maltotetraose => D-glucose + maltotriose  (cytosol)
   Genes: HMPREF1032_RS13785
   MetaNetX MNXR94228

17. Maltodextrin Glucosidase (Maltotriose), EC 3.2.1.20
   Water + maltotriose => D-glucose + Maltose  (cytosol)
   Genes: HMPREF1032_RS13785
   MetaNetX MNXR101619

18. Alpha-Glucosidase, EC 3.2.1.20
   Water + Maltose => 2 D-glucose  (cytosol)
   Genes: HMPREF1032_RS13785 or (HMPREF1032_RS11095 or HMPREF1032_RS21300)
   KEGG R00028; MetaNetX MNXR101350